DNA damage response > mismatch repair (MMR)
Zostera marina, MapMan bin assignment (PLAZA 5.0)

Identifier: 14.7
Parent bin: DNA damage response
Child terms with annotated genes: DNA damage response > mismatch repair (MMR) > MSH2-x mismatch repair heterodimer components (4); DNA damage response > mismatch repair (MMR) > MLH1-PMS1 heterodimer (2)

DNA damage response > mismatch repair (MMR) > MSH2-x mismatch repair heterodimer components (4):
Zosma06g22090, Zosma04g05570, Zosma01g22730, Zosma05g18740

DNA damage response > mismatch repair (MMR) > MLH1-PMS1 heterodimer (2):
Zosma04g14530, Zosma06g14190
